L-tyrosine biosynthesis in Fusarium langsethiae

Class: Amino-acid biosynthesis. Proteins placed by automatic annotation (unreviewed entries).

Sub-pathway: (4-hydroxyphenyl)pyruvate from prephenate (NADP(+) route)
Step 1 of 1: prephenate dehydrogenase (NADP(+)) (EC 1.3.1.13). Genes: FLAG1_07054 (A0A0M9EUC3)
  prephenate + NADP(+) = 3-(4-hydroxyphenyl)pyruvate + CO2 + NADPH [RHEA:21640]
